KBase model GCF_000317515.1, a genome-scale metabolic model of Allocoleopsis franciscana PCC 7113: subsystems with one or two reactions
The model file names no subsystems; reactions are grouped by the subsystem or pathway that their identifiers have in BiGG, VMH, KEGG or MetaCyc, so a group may be only a fragment of its pathway.

- H2O + Isochorismate -> Pyruvate + 2,3-Dihydroxy-2,3-dihydrobenzoate in the cytosol. Isochorismate pyruvate-hydrolase (EC 3.3.2.1), encoded by MIC7113_RS16125 and MIC7113_RS16140.
- Isochorismate -> Pyruvate + SALC in the cytosol. isochorismate pyruvate-lyase (salicylate-forming) (EC 4.2.99.21), encoded by MIC7113_RS28695.
Subsystem: Biosynthesis of siderophore group nonribosomal peptides

- H2O + PPi -> 2 Phosphate + H+ in the cytosol. diphosphate phosphohydrolase (EC 3.6.1.1), encoded by MIC7113_RS24525.
Subsystem: (aminomethyl)phosphonate degradation

- H2S2O3 + O-Acetyl-L-serine + trdrd -> Acetate + H+ + Sulfite + L-Cysteine + trdox in the cytosol. O3-acetyl-L-serine:thiosulfate 2-amino-2-carboxyethyltransferase (reducing, L-cysteine-forming) (EC 2.5.1.47, 2.5.1.49), encoded by MIC7113_RS26355.
Subsystem: Cysteine Metabolism

- ATP + Acetate <-> ADP + Acetylphosphate in the cytosol. ATP:acetate phosphotransferase (EC 2.7.2.1, 2.7.2.15), encoded by MIC7113_RS00720.
Subsystem: Taurine and hypotaurine metabolism

- H2O + D-O-Phosphoserine -> Phosphate + D-Serine in the cytosol. D-O-Phosphoserine phosphohydrolase (EC 3.1.3.3), encoded by MIC7113_RS19185.
Subsystem: Amino acids and related molecules

- H2O [cytosol] -> H2O [extracellular space]. H2Ot5, no gene assigned.
Subsystem: Transport, Vacuolar

- H2O + Inositol 1-phosphate -> Phosphate + L-Inositol in the cytosol. 1D-myo-Inositol 1-phosphate phosphohydrolase (EC 3.1.3.25), encoded by MIC7113_RS11085.
- H2O + Inositol 4-phosphate -> Phosphate + L-Inositol in the cytosol. 1D-myo-Inositol 4-phosphate phosphohydrolase (EC 3.1.3.25), encoded by MIC7113_RS11085.
Subsystem: Inositol phosphate metabolism

- S-Dihydroorotate + Menaquinone 8 -> Orotate + Menaquinol 8 in the cytosol. dihydroorotic acid (menaquinone-8) (EC 1.3.3.1), encoded by MIC7113_RS13700.
Subsystem: Purine and Pyrimidine Biosynthesis

- NAD + (S)-3-Hydroxybutyryl-CoA <-> NADH + H+ + Acetoacetyl-CoA in the cytosol. (S)-3-Hydroxybutanoyl-CoA:NAD+ oxidoreductase (EC 1.1.1.211, 1.1.1.35), encoded by MIC7113_RS05935.
- (S)-3-Hydroxybutyryl-CoA <-> H2O + Crotonyl-CoA in the cytosol. (S)-3-Hydroxybutanoyl-CoA hydro-lyase (EC 4.2.1.-, 4.2.1.17, 4.2.1.55), encoded by MIC7113_RS05935.
Subsystem: Fatty Acid Degradation

- UDP-N-acetyl-D-mannosamine + Undecaprenyl diphospho N-acetyl-glucosamine <-> UDP + N-Acetyl-beta-D-mannosaminyl-1,4-N-acetyl-D- glucosaminyldiphosphoundecaprenol in the cytosol. UDP-N-acetyl-D-mannosamine:N-acetyl-beta-D-glucosaminyldiphosphoundecaprenol beta-1,4-N-acetylmannosaminyltransferase (EC 2.4.1.187), encoded by MIC7113_RS19920 and MIC7113_RS31430.
Subsystem: poly(ribitol phosphate) wall teichoic acid biosynthesis I (B. subtilis)

- L-Glutamate + L-3-Cyanoalanine <-> H2O + gamma-Glutamyl-beta-cyanoalanine in the cytosol. (5-Glutamyl)-peptide:amino-acid 5-glutamyltransferase (EC 2.3.2.2), encoded by MIC7113_RS22070 and MIC7113_RS23275.
Subsystem: Cyanoamino acid metabolism

- NADH + FMN + 2 H+ -> NAD + FMNH2 in the cytosol. FMNH2:NAD+ oxidoreductase (EC 1.5.1.-, 1.5.1.29, 1.5.1.39), encoded by MIC7113_RS09510.
Subsystem: Butirosin and neomycin biosynthesis

- Muconolactone <-> H+ + cis,cis-Muconate in the cytosol. 2,5-Dihydro-5-oxofuran-2-acetate lyase (decyclizing) (EC 5.5.1.1), encoded by MIC7113_RS13170.
Subsystem: catechol degradation to beta-ketoadipate

- Isopentenyldiphosphate + all-trans-Hexaprenyl diphosphate -> PPi + H+ + all-trans-Heptaprenyl diphosphate in the cytosol. trans-hexaprenyltranstransferase (EC 2.5.1.-, 2.5.1.30), encoded by MIC7113_RS26680 or MIC7113_RS07930.
Subsystem: Teichoic acid biosynthesis

- Glycerol-3-phosphate + strcoa -> CoA + 1-octadecanoyl-sn-glycerol 3-phosphate in the cytosol. acyl-CoA:sn-glycerol-3-phosphate 1-O-acyltransferase (EC 2.3.1.15), encoded by MIC7113_RS17790 and MIC7113_RS25450.
Subsystem: superpathway of phospholipid biosynthesis I (bacteria)

- ATP + NH3 + Undecaprenyl-diphospho-N-acetylmuramoyl-(N-acetylglucosamine)-L-alanyl-D-glutamyl-L-lysyl-D-alanyl-D-alanine -> ADP + Phosphate + H+ + Undecaprenyl-diphospho-N-acetylmuramoyl-(N-acetylglucosamine)-L-alanyl-D-glutaminyl-L-lysyl-D-alanyl-D-alanine in the cytosol. Undecaprenyl-diphospho-N-acetylmuramoyl-(N-acetylglucosamine)- (EC 6.3.1.2), encoded by MIC7113_RS05505.
Subsystem: Peptidoglycan Metabolism

- H2O + Benzamide -> NH3 + Benzoate in the cytosol. Acylamide aminohydrolase (EC 3.5.1.4), encoded by MIC7113_RS16345.
- H2O + 4-Nitrophenyl phosphate -> Phosphate + PNP in the cytosol. 4-Nitrophenyl phosphate phosphohydrolase (EC 3.1.3.1, 3.1.3.2, 3.1.3.41), encoded by MIC7113_RS21960 and MIC7113_RS34280 and MIC7113_RS08650 and MIC7113_RS19030 and MIC7113_RS25350.
Subsystem: Aminobenzoate degradation

- APS + trdrd -> AMP + H+ + Sulfite + trdox in the cytosol. AMP,sulfite:thioredoxin-disulfide oxidoreductase(adenosine-5'-phosphosulfate-forming) (EC 1.8.4.10), encoded by MIC7113_RS23765.
- 3-phosphoadenylylsulfate + trdrd -> Adenosine 3-5-bisphosphate + H+ + Sulfite + trdox in the cytosol. adenosine 3',5'-bisphosphate,sulfite:oxidized-thioredoxin oxidoreductase (3'-phosphoadenosine-5'-phosphosulfate -forming) (EC 1.8.4.8), encoded by MIC7113_RS23765.
Subsystem: Sulfur metabolism

- UTP + Glucose-1-phosphate <-> PPi + UDP-glucose in the cytosol. UTP:alpha-D-glucose-1-phosphate uridylyltransferase (EC 2.7.7.9), encoded by MIC7113_RS26835 and MIC7113_RS26840.
Subsystem: Pentose and glucuronate interconversions

- D-Glucose [extracellular space] + H+ [extracellular space] <-> D-Glucose [cytosol] + H+ [cytosol]. D-glucose transport in via proton symport, encoded by MIC7113_RS00715.
Subsystem: 1,3-propanediol biosynthesis (engineered)

- Fumarate + 2-Methylnaphthalene -> Naphthyl-2-methyl-succinic acid in the cytosol. rxn04712 (EC 4.1.99.-), encoded by MIC7113_RS28695.
Subsystem: Naphthalene degradation

- ATP + Lipoate <-> PPi + Lipoyl-AMP in the cytosol. ATP:lipoate adenylyltransferase (EC 2.7.7.63), encoded by MIC7113_RS05485.
Subsystem: Lipoic acid metabolism

- 2 H+ + 2 O2- -> O2 + H2O2 in the cytosol. Superoxide:superoxide oxidoreductase (EC 1.15.1.1), encoded by MIC7113_RS18260 or MIC7113_RS13565.
Subsystem: superoxide radicals degradation

- H2O + GTP -> Formate + H+ + 7,8-Dihydroneopterin 3'-triphosphate in the cytosol. GTP 7,8-8,9-dihydrolase (EC 3.5.4.16), encoded by MIC7113_RS14570 and MIC7113_RS21840.
- 1-4-Dihydroxy-2-naphthoate + Farnesylfarnesylgeraniol -> CO2 + PPi + 2-Demethylmenaquinol 8 in the cytosol. 1,4-dihydroxy-2-naphthoate octaprenyltransferase (EC 2.5.1.74), no gene assigned.
Subsystem: superpathway of chorismate metabolism

- 2-Oxo-6-aminocaproate -> H2O + H+ + delta1-Piperideine-2-carboxylate in the cytosol. 6-Amino-2-oxohexanoate cyclation, no gene assigned.
- H2O + NAD + Saccharopine <-> NADH + L-Glutamate + H+ + 2-Aminoadipate 6-semialdehyde in the cytosol. N6-(L-1,3-Dicarboxypropyl)-L-lysine:NAD+ oxidoreductase (EC 1.5.1.9), encoded by MIC7113_RS14395.
Subsystem: Lysine degradation

- Fumarate + Menaquinol 8 <-> Succinate + Menaquinone 8 in the cytosol. fumarate reductase (EC 1.3.99.1), encoded by MIC7113_RS12925 or (MIC7113_RS09360 and MIC7113_RS12925).
- Fumarate + 2-Demethylmenaquinol 8 <-> Succinate + 2-Demethylmenaquinone 8 in the cytosol. fumarate reductase (EC 1.3.99.1), encoded by MIC7113_RS12925 or (MIC7113_RS09360 and MIC7113_RS12925).
Subsystem: Citric Acid Cycle

- NADH [cytosol] + 4.5 H+ [cytosol] + Ubiquinone-8 [cytosol] <-> NAD [cytosol] + 3.5 H+ [extracellular space] + Ubiquinol-8 [cytosol]. NADH dehydrogenase (ubiquinone-8 & 3.5 protons) (EC 1.6.5.3), encoded by (MIC7113_RS00350 and MIC7113_RS00345 and MIC7113_RS20330 and MIC7113_RS00340 and MIC7113_RS08900 and MIC7113_RS18175 and MIC7113_RS18170 and MIC7113_RS18520) or MIC7113_RS18180.
Subsystem: Oxidoreduction of electron transfer metabolites

- Isopentenyldiphosphate + Farnesyldiphosphate -> PPi + H+ + trans,trans,cis-Geranylgeranyl diphosphate in the cytosol. Farnesyl diphosphate:Isopentenyl diphosphate farnesyl cistransferase (EC 2.5.1.-), encoded by MIC7113_RS28145 and MIC7113_RS33195.
Subsystem: rubber biosynthesis

- 3 H+ + kdo2-lipid a + ADP-L-glycero-D-manno-heptose -> ADP + heptosyl-kdo2-lipidA in the cytosol. heptosyltransferase I (LPS core synthesis) (EC 2.4.-.-), no gene assigned.
- ADP-L-glycero-D-manno-heptose + heptosyl-kdo2-lipidA <-> ADP + heptosyl-heptosyl-kdo2-lipidA in the cytosol. heptosyltransferase II (LPS core synthesis) (EC 2.-.-.-), encoded by MIC7113_RS02405.
Subsystem: Lipid A-core biosynthesis (E. coli K-12)

- H2O + FAD + H+ + D-Alanine <-> NH3 + Pyruvate + FADH2 in the cytosol. D-Amino acid dehydrogenase (EC 1.4.99.1), encoded by MIC7113_RS11845.
Subsystem: Alanine and Aspartate Metabolism

- Phosphoenolpyruvate + Glycerone <-> Pyruvate + Glycerone-phosphate in the cytosol. Phosphoenolpyruvate:glycerone phosphotransferase (EC 2.7.1.121), encoded by MIC7113_RS19805 or MIC7113_RS13825.
Subsystem: glycerol degradation V

- NAD + 6-Phospho-D-gluconate <-> NADH + CO2 + D-Ribulose5-phosphate in the cytosol. rxn11040 (EC 1.1.1.343, 1.1.1.44), encoded by MIC7113_RS17010.
Subsystem: heterolactic fermentation

- ADP [cytosol] + Phosphate [cytosol] + 4 H+ [extracellular space] <-> H2O [cytosol] + ATP [cytosol] + 3 H+ [cytosol]. F(1)-ATPase (EC 3.6.3.14, 7.1.2.2), encoded by MIC7113_RS15615 and MIC7113_RS15625 and MIC7113_RS13275 and MIC7113_RS15650 and MIC7113_RS13280 and MIC7113_RS15620.
Subsystem: ATP biosynthesis

- S-Adenosyl-L-methionine + UroporphyrinogenIII <-> S-Adenosyl-homocysteine + H+ + Precorrin 1 in the cytosol. S-adenosyl-L-methionine:uroporphyrinogen-III C-methyltransferase (EC 2.1.1.107), encoded by MIC7113_RS11615 and MIC7113_RS07635.
- S-Adenosyl-L-methionine + Precorrin 1 <-> S-Adenosyl-homocysteine + Precorrin 2 in the cytosol. S-adenosyl-L-methionine:precorrin-1 C-methyltransferase (EC 2.1.1.107), encoded by MIC7113_RS11615 and MIC7113_RS07635.
Subsystem: adenosylcobalamin biosynthesis II (aerobic)

- ATP + CoA + Acetoacetate -> PPi + AMP + H+ + Acetoacetyl-CoA in the cytosol. Acetoacetate:CoA ligase (AMP-forming) (EC 6.2.1.16), encoded by MIC7113_RS10385 and MIC7113_RS08545 and MIC7113_RS33590 and MIC7113_RS11465 and MIC7113_RS10275 and MIC7113_RS08490 and MIC7113_RS08475 and MIC7113_RS10310 and MIC7113_RS15380 and MIC7113_RS08525.
Subsystem: Butanoate metabolism

- NADH + H+ + Ubiquinone-8 -> NAD + Ubiquinol-8 in the cytosol. dihydronicotinamide adenine dinucleotide-coenzyme Q reductase (EC 1.6.5.2, 1.6.5.3, 1.6.5.9), encoded by MIC7113_RS26860 and MIC7113_RS24855 and MIC7113_RS17165.
- Succinate + Ubiquinone-8 <-> Fumarate + Ubiquinol-8 in the cytosol. fumarate reductase complex (i.e. FRD, involved in anaerobic respiration, repressed in aerobic respiration) (EC 1.3.5.1, 1.3.99.1), encoded by MIC7113_RS12925 or (MIC7113_RS09360 and MIC7113_RS12925).
Subsystem: aerobic respiration I (cytochrome c)

- Isopentenyldiphosphate + Geranylgeranyl diphosphate -> PPi + H+ + pendp in the cytosol. geranylgeranyl-diphosphate:isopentenyl-diphosphate transtransferase (EC 2.5.1.81), encoded by MIC7113_RS26680 or MIC7113_RS07930.
Subsystem: ophiobolin F biosynthesis

- H2O + N-Formylkynurenine <-> Formate + H+ + L-Kynurenine in the cytosol. N-Formyl-L-kynurenine amidohydrolase (EC 3.5.1.9), encoded by MIC7113_RS05420.
- H2O + Indole-3-acetamide -> NH3 + Indoleacetate in the cytosol. Indole-3-acetamide amidohydrolase (EC 3.5.1.4), encoded by MIC7113_RS16345.
Subsystem: Tryptophan metabolism

- UDP-N-acetylglucosamine + Undecaprenylphosphate <-> UMP + Undecaprenyl diphospho N-acetyl-glucosamine in the cytosol. UDP-N-acetyl-D-glucosamine:undecaprenyl-phosphate N-acetyl-D-glucosamine phosphotransferase (EC 2.7.8.33), encoded by MIC7113_RS00325 and MIC7113_RS25240.
Subsystem: enterobacterial common antigen biosynthesis

- Isopentenyldiphosphate + pendp -> PPi + H+ + all-trans-Hexaprenyl diphosphate in the cytosol. PPTT (EC 2.5.1.-, 2.5.1.33), encoded by MIC7113_RS26680 or MIC7113_RS07930.
Subsystem: Quinone Biosynthesis

- H2O + ATP + Selenide <-> Phosphate + AMP + 2 H+ + Selenophosphate in the cytosol. ATP:selenide, water phosphotransferase (EC 2.7.9.3), encoded by MIC7113_RS28245.
Subsystem: Selenocompound metabolism

- ATP + CoA + ocdca -> PPi + AMP + H+ + strcoa in the cytosol. acyl-coenzyme A ligase (EC 6.2.1.3), encoded by MIC7113_RS10385 and MIC7113_RS08545 and MIC7113_RS33590 and MIC7113_RS11465 and MIC7113_RS10275 and MIC7113_RS08490 and MIC7113_RS08475 and MIC7113_RS10310 and MIC7113_RS15380 and MIC7113_RS08525.
- ATP + CoA + Myristic acid -> PPi + AMP + H+ + Myristoyl-CoA in the cytosol. acyl-coenzyme A ligase (EC 6.2.1.3), encoded by MIC7113_RS10385 and MIC7113_RS08545 and MIC7113_RS33590 and MIC7113_RS11465 and MIC7113_RS10275 and MIC7113_RS08490 and MIC7113_RS08475 and MIC7113_RS10310 and MIC7113_RS15380 and MIC7113_RS08525.
Subsystem: long-chain fatty acid activation

- ATP + CO2 + 7-8-Diaminononanoate -> ADP + Phosphate + 3 H+ + Dethiobiotin in the cytosol. 7,8-Diaminononanoate:carbon-dioxide cyclo-ligase (EC 6.3.3.3), encoded by MIC7113_RS13765 and MIC7113_RS13195.
- L-Alanine + H+ + Pimeloyl-CoA -> CoA + CO2 + 8-Amino-7-oxononanoate in the cytosol. 6-Carboxyhexanoyl-CoA:L-alanine C-carboxyhexanoyltransferase (decarboxylating) (EC 2.3.1.47), encoded by MIC7113_RS15555.
Subsystem: Biotin metabolism

- NAD + 3-Hydroxyisobutyrate <-> NADH + H+ + 3-Oxo-2-methylpropanoate in the cytosol. 3-Hydroxy-2-methylpropanoate:NAD+ oxidoreductase (EC 1.1.1.31), encoded by MIC7113_RS33850 or MIC7113_RS05935.
- NAD + 2-Isopropylmalate -> NADH + CO2 + 4MOP in the cytosol. 3-isopropylmalate dehydrogenase, no gene assigned.
Subsystem: Valine, leucine, and isoleucine metabolism

- Fumarate + FADH2 -> FAD + Succinate + H+ in the cytosol. Succinate:(acceptor) oxidoreductase (EC 1.3.99.1), encoded by MIC7113_RS09360 and MIC7113_RS12925.
Subsystem: Carbon fixation pathways in prokaryotes

- H+ [extracellular space] + K+ [cytosol] <-> H+ [cytosol] + K+ [extracellular space]. potassium transport out via proton antiport (EC 2.A.37.-.-), encoded by MIC7113_RS24795 or (MIC7113_RS10640 and MIC7113_RS10625) or (MIC7113_RS14200 and MIC7113_RS24790).
Subsystem: Channel-type facilitator

- H2O + Acrylamide -> NH3 + Acrylate in the cytosol. AMID5 (EC 3.5.1.4), encoded by MIC7113_RS16345.
Subsystem: Styrene degradation

- AMP + Triphosphate <-> ADP + PPi in the cytosol. adenylate kinase (Inorganic triphosphate), encoded by MIC7113_RS30505 and MIC7113_RS25755 and MIC7113_RS22145.
Subsystem: Nucleotide Metabolism

- Arsenite [cytosol] <-> Arsenite [extracellular space]. arsenite transporter via uniport, encoded by MIC7113_RS06505 and MIC7113_RS22005.
Subsystem: arsenic detoxification (mammals)

- S-Dihydroorotate + Ubiquinone-8 -> Orotate + Ubiquinol-8 in the cytosol. (S)-dihydroorotate:quinone oxidoreductase (EC 1.3.3.1, 1.3.5.2), encoded by MIC7113_RS13700.
Subsystem: superpathway of histidine, purine, and pyrimidine biosynthesis

- K+ [extracellular space] <-> K+ [cytosol]. Potassium uptake (EC 1.A.1.-.-), encoded by MIC7113_RS22325 and MIC7113_RS22305 and MIC7113_RS22320 and MIC7113_RS23835 and MIC7113_RS13420 and MIC7113_RS00825.
Subsystem: Transport, Outer Membrane Porin

- ATP + Sedoheptulose7-phosphate <-> ADP + H+ + Sedoheptulose 1,7-bisphosphate in the cytosol. ATP:Sedoheptulose 7-phosphate 1-phosphotransferase (EC 2.7.1.11), encoded by MIC7113_RS14850 and MIC7113_RS25075.
Subsystem: sedoheptulose bisphosphate bypass

- ATP + Formate + GAR -> ADP + Phosphate + H+ + N-Formyl-GAR in the cytosol. glycinamide ribonucleotide transformylase (EC 2.1.2.-), encoded by MIC7113_RS25000.
Subsystem: superpathway of purine nucleotides de novo biosynthesis II

- H2O + 3-oxoadipate-enol-lactone -> H+ + 3-Oxoadipate in the cytosol. 4-Carboxymethylbut-3-en-4-olide enol-lactonohydrolase (EC 3.1.1.24), encoded by MIC7113_RS04790.
Subsystem: Benzoate degradation

- NADP + D-glucose-6-phosphate <-> NADPH + H+ + 6-phospho-D-glucono-1-5-lactone in the cytosol. D-glucose-6-phosphate:NADP+ 1-oxidoreductase (EC 1.1.1.363, 1.1.1.49), encoded by MIC7113_RS25060.
Subsystem: pentose phosphate pathway (oxidative branch) I

- ATP + CoA + octadecenoate -> PPi + AMP + Octadecenoyl-CoA in the cytosol. fatty-acid--CoA ligase (octadecenoate), encoded by MIC7113_RS10385 and MIC7113_RS08545 and MIC7113_RS33590 and MIC7113_RS11465 and MIC7113_RS10275 and MIC7113_RS08490 and MIC7113_RS08475 and MIC7113_RS10310 and MIC7113_RS15380 and MIC7113_RS08525.
Subsystem: Fatty acid activation

- D-Ribulose5-phosphate -> D-Arabinose5-phosphate in the cytosol. D-arabinose-5-phosphate aldose-ketose-isomerase (EC 5.3.1.13), no gene assigned.
Subsystem: superpathway of (Kdo)2-lipid A biosynthesis

- 12 NADPH + Acetyl-CoA + 17 H+ + 6 Malonyl-CoA -> 5 H2O + 12 NADP + 7 CoA + 6 CO2 + Myristic acid in the cytosol. b-ketoacyl synthetase (n-C14:0), no gene assigned.
Subsystem: Lipids

- NAD + CoA + 3MOP -> NADH + CO2 + 2-Methylbutyryl-CoA in the cytosol. (S)-3-methyl-2-oxopentanoate:NAD+ 2-oxidoreductase (CoA-methylbutanoylating) (EC 1.2.1.-, 1.2.1.25), no gene assigned.
Subsystem: L-isoleucine degradation I

- Pyruvate + L-Aspartate4-semialdehyde -> 2 H2O + H+ + Dihydrodipicolinate in the cytosol. L-Aspartate-4-semialdehyde hydro-lyase (adding pyruvate and cyclizing) (EC 4.2.1.52), no gene assigned.
Subsystem: L-lysine biosynthesis I

- 15 NADPH + Acetyl-CoA + 22 H+ + 8 Malonyl-CoA -> 7 H2O + 15 NADP + 9 CoA + 8 CO2 + octadecenoate in the cytosol. b-ketoacyl synthetase (n-C18:1), no gene assigned.
Subsystem: Fatty acid synthesis

- NAD + CoA + 4MOP -> NADH + CO2 + Isovaleryl-CoA in the cytosol. 4-methyl-2-oxopentanoate:NAD+ oxidoreductase (CoA-mehtylpropanoylating) (EC 1.2.1.25), no gene assigned.
Subsystem: L-leucine degradation I